Organism: Homo sapiens

Predicted complexes listed under this subunit:
- SV2B, [this subunit] [hu.MAP3]

Subunit: ZNF778